Organism: Galbibacter BG1, genome GCF_013391805.1 (Bacteroidota); 33 of 33 orthologous groups of one pathway present.

- RplA, Ribosomal protein L1 (COG0081): HX109_RS08985 (WP_178951243.1, 229 aa)
- RplB, Ribosomal protein L2 (COG0090): HX109_RS02845 (WP_178949706.1, 274 aa)
- RplC, Ribosomal protein L3 (COG0087): HX109_RS02860 (WP_178949709.1, 205 aa)
- RplD, Ribosomal protein L4 (COG0088): HX109_RS02855 (WP_178949708.1, 209 aa)
- RplE, Ribosomal protein L5 (COG0094): HX109_RS02800 (WP_178949698.1, 183 aa)
- RplF, Ribosomal protein L6P/L9E (COG0097): HX109_RS02785 (WP_178949695.1, 180 aa)
- RplI, Ribosomal protein L9 (COG0359): HX109_RS00290 (WP_178949230.1, 151 aa)
- RplJ, Ribosomal protein L10 (COG0244): HX109_RS08990 (WP_178951245.1, 173 aa)
- RplK, Ribosomal protein L11 (COG0080): HX109_RS08980 (WP_178951241.1, 145 aa)
- RplL, Ribosomal protein L7/L12 (COG0222): HX109_RS08995 (WP_178951247.1, 125 aa)
- RplM, Ribosomal protein L13 (COG0102): HX109_RS04520 (WP_178950015.1, 151 aa)
- RplN, Ribosomal protein L14 (COG0093): HX109_RS02810 (WP_178949700.1, 122 aa)
- RplO, Ribosomal protein L15 (COG0200): HX109_RS02765 (WP_178949691.1, 150 aa)
- RplP, Ribosomal protein L16/L10AE (COG0197): HX109_RS02825 (WP_008613592.1, 139 aa)
- RplQ, Ribosomal protein L17 (COG0203): HX109_RS02725 (WP_178949684.1, 171 aa)
- RplR, Ribosomal protein L18 (COG0256): HX109_RS02780 (WP_178949694.1, 118 aa)
- RplS, Ribosomal protein L19 (COG0335): HX109_RS01385 (WP_178949442.1, 116 aa)
- RplT, Ribosomal protein L20 (COG0292): HX109_RS01955 (WP_178949540.1, 114 aa)
- RplU, Ribosomal protein L21 (COG0261): HX109_RS07655 (WP_178950798.1, 222 aa)
- RplV, Ribosomal protein L22 (COG0091): HX109_RS02835 (WP_178949704.1, 135 aa)
- RplW, Ribosomal protein L23 (COG0089): HX109_RS02850 (WP_178949707.1, 96 aa)
- RplX, Ribosomal protein L24 (COG0198): HX109_RS02805 (WP_178949699.1, 104 aa)
- RplY, Ribosomal protein L25 (general stress protein Ctc) (COG1825): HX109_RS07970 (WP_178950909.1, 204 aa)
- RpmA, Ribosomal protein L27 (COG0211): HX109_RS07660 (WP_178950800.1, 86 aa)
- RpmB, Ribosomal protein L28 (COG0227): HX109_RS01690 (WP_008613098.1, 78 aa)
- RpmC, Ribosomal protein L29 (COG0255): HX109_RS02820 (WP_178949702.1, 63 aa)
- RpmD, Ribosomal protein L30/L7E (COG1841): HX109_RS02770 (WP_178949692.1, 59 aa)
- RpmE, Ribosomal protein L31 (COG0254): HX109_RS11565 (WP_178952122.1, 83 aa)
- RpmF, Ribosomal protein L32 (COG0333): HX109_RS05195 (WP_008611284.1, 65 aa)
- RpmG, Ribosomal protein L33 (COG0267): HX109_RS01685 (WP_178949492.1, 60 aa)
- RpmH, Ribosomal protein L34 (COG0230): HX109_RS01210 (WP_008615344.1, 53 aa)
- RpmI, Ribosomal protein L35 (COG0291): HX109_RS01960 (WP_178949541.1, 65 aa)
- RpmJ, Ribosomal protein L36 (COG0257): HX109_RS02750 (WP_178949689.1, 38 aa)

Pathway or system: Ribosome 50S subunit.
